A KEGG organism pathway
Organism: Pragia fontium (Prokaryotes > Bacteria > Enterobacteria > Pragia)
Projected from a reference pathway through KEGG orthologs, so not all of it need apply to this organism.

Reaction sequence 1 (genes listed for only part of it):
(1) D-Galactose => alpha-D-Galactose. Reaction R10619. No gene is listed for this step.
(2) alpha-D-Galactose => alpha-D-Galactose 1-phosphate. Reaction R01092. No gene is listed for this step.
(3) alpha-D-Galactose 1-phosphate + UDP-glucose <=> UDP-alpha-D-galactose + D-Glucose 1-phosphate. UDP-glucose + alpha-D-Galactose 1-phosphate <=> D-Glucose 1-phosphate + UDP-alpha-D-galactose (R00955, EC 2.7.7.12). Catalysed by UDPglucose--hexose-1-phosphate uridylyltransferase: QQ39_07430.
(4) UDP-alpha-D-galactose <=> UDP-glucose. UDP-glucose <=> UDP-alpha-D-galactose (R00291, EC 5.1.3.2). Catalysed by UDP-glucose 4-epimerase: QQ39_07435.

Further reactions:
* 2-Dehydro-3-deoxy-D-galactonate => 2-Dehydro-3-deoxy-6-phospho-D-galactonate. ATP + 2-Dehydro-3-deoxy-D-galactonate <=> ADP + 2-Dehydro-3-deoxy-6-phospho-D-galactonate (R03387, EC 2.7.1.58). Catalysed by 2-dehydro-3-deoxygalactonokinase: QQ39_10035.
* 2-Dehydro-3-deoxy-6-phospho-D-galactonate => D-Glyceraldehyde 3-phosphate. 2-Dehydro-3-deoxy-6-phospho-D-galactonate <=> Pyruvate + D-Glyceraldehyde 3-phosphate (R01064, EC 4.1.2.21). Catalysed by 2-dehydro-3-deoxyphosphogalactonate aldolase: QQ39_10030.
* D-Tagatose 6-phosphate <=> D-Tagatose 1,6-bisphosphate. D-Tagatose 6-phosphate + ATP <=> D-Tagatose 1,6-bisphosphate + ADP (R03236, EC 2.7.1.11). Catalysed by 6-phosphofructokinase 1: QQ39_16945.
* D-Tagatose 6-phosphate <=> D-Tagatose 1,6-bisphosphate. CTP + D-Tagatose 6-phosphate <=> CDP + D-Tagatose 1,6-bisphosphate (R03237, EC 2.7.1.11). Catalysed by 6-phosphofructokinase 1: QQ39_16945.
* D-Tagatose 6-phosphate <=> D-Tagatose 1,6-bisphosphate. UTP + D-Tagatose 6-phosphate <=> UDP + D-Tagatose 1,6-bisphosphate (R03238, EC 2.7.1.11). Catalysed by 6-phosphofructokinase 1: QQ39_16945.
* D-Tagatose 6-phosphate <=> D-Tagatose 1,6-bisphosphate. ITP + D-Tagatose 6-phosphate <=> IDP + D-Tagatose 1,6-bisphosphate (R03239, EC 2.7.1.11). Catalysed by 6-phosphofructokinase 1: QQ39_16945.
* Sucrose => D-Glucose + D-Fructose. Sucrose + H2O <=> D-Fructose + D-Glucose (R00801, EC 3.2.1.20). Catalysed by alpha-glucosidase: QQ39_02760.
* D-Glucose 1-phosphate <=> UDP-glucose. UTP + D-Glucose 1-phosphate <=> Diphosphate + UDP-glucose (R00289, EC 2.7.7.9). Catalysed by UTP--glucose-1-phosphate uridylyltransferase: QQ39_11180.
* D-Glucose 1-phosphate <=> alpha-D-Glucose 6-phosphate (R00959, EC 5.4.2.2). Catalysed by phosphoglucomutase: QQ39_07205.

Compounds on the reference map, across all species:
UDP-glucose; D-Glucose; UDP-alpha-D-galactose; D-Fructose 6-phosphate; Sucrose; D-Fructose; D-Glucose 1-phosphate; Glycerone phosphate; Glycerol; D-Glyceraldehyde 3-phosphate; D-Galactose; myo-Inositol; D-Mannose; Lactose; alpha-D-Glucose; alpha-D-Galactose 1-phosphate; Raffinose; D-Glyceraldehyde; alpha-D-Glucose 6-phosphate; D-Sorbitol; D-Tagatose; D-Galactonate; alpha-D-Galactose; D-Tagatose 6-phosphate; D-Galactose 6-phosphate; N-Acetyl-D-galactosamine; 2-Dehydro-3-deoxy-D-galactonate; alpha-D-Galactosyl-(1->3)-1D-myo-inositol; 2-Dehydro-3-deoxy-6-phospho-D-galactonate; Stachyose; Galactitol; D-Galactosamine; D-Galactono-1,5-lactone; D-Galactono-1,4-lactone; UDP-alpha-D-galactofuranose; D-Tagatose 1,6-bisphosphate; Lactose 6'-phosphate; Melibiitol; Epimelibiose; 3-beta-D-Galactosyl-sn-glycerol; Melibiose; D-Gal alpha 1->6D-Gal alpha 1->6D-Glucose; Galactan; Galactitol 1-phosphate; N-Acetyl-D-galactosamine 6-phosphate; D-Galactosamine 6-phosphate

The pathway described above: Galactose metabolism - Pragia fontium
KEGG pathway pfq00052
Class: Metabolism > Carbohydrate metabolism

Related pathways:
* Glycolysis / Gluconeogenesis; Pentose phosphate pathway; Pentose and glucuronate interconversions; Fructose and mannose metabolism; Amino sugar and nucleotide sugar metabolism
